Pentose and glucuronate interconversions - Bartonella sp. 1-1C
KEGG pathway baro00040
Organism: Bartonella sp. 1-1C (Prokaryotes > Bacteria > Alphaproteobacteria > Bartonella)
Projected from a reference pathway through KEGG orthologs, so not all of it need apply to this organism.
Class: Metabolism > Carbohydrate metabolism

[Reactions]
D-Glucose 1-phosphate => UDP-glucose. UTP + D-Glucose 1-phosphate <=> Diphosphate + UDP-glucose (R00289, EC 2.7.7.9). Catalysed by UTP--glucose-1-phosphate uridylyltransferase: B11Cv2_001930.
D-Ribulose 5-phosphate <=> D-Xylulose 5-phosphate (R01529, EC 5.1.3.1). Catalysed by ribulose-phosphate 3-epimerase: B11Cv2_006600.
